# Zosma19g00170 targets

Organism: Zostera marina
Source: PlantRegMap
Method: promoter scan with the factor's binding motif, no further support

Genes with the motif in their promoter (554):
Zosma100g00300, Zosma101g00220, Zosma101g00240, Zosma101g00760, Zosma103g00170, Zosma103g00190, Zosma104g00300, Zosma104g00350, Zosma105g00060, Zosma105g00270, Zosma105g00770, Zosma106g00760, Zosma107g00400, Zosma107g00650, Zosma108g00050, Zosma108g00390, Zosma109g00480, Zosma10g00590, Zosma10g00990, Zosma10g01270, Zosma10g01590, Zosma10g01610, Zosma10g01750, Zosma110g00350, Zosma111g00400,
Zosma111g00500, Zosma113g00060, Zosma113g00220, Zosma113g00640, Zosma114g00580, Zosma114g00590, Zosma114g00770, Zosma114g00780, Zosma114g00820, Zosma115g00180, Zosma116g00020, Zosma116g00570, Zosma116g00720, Zosma118g00140, Zosma119g00260, Zosma11g00050, Zosma11g00280, Zosma11g01020, Zosma120g00330, Zosma120g00340, Zosma120g00510, Zosma120g00650, Zosma122g00260, Zosma122g00460, Zosma122g00850,
Zosma123g00020, Zosma123g00360, Zosma123g00610, Zosma124g00370, Zosma125g00560, Zosma125g00570, Zosma125g00580, Zosma128g00050, Zosma12g00430, Zosma12g00810, Zosma12g00910, Zosma130g00010, Zosma132g00290, Zosma132g00350, Zosma132g00490, Zosma133g00220, Zosma133g00320, Zosma133g00370, Zosma133g00430, Zosma133g00530, Zosma133g00540, Zosma133g00680, Zosma135g00520, Zosma137g00010, Zosma139g00220,
Zosma139g00300, Zosma139g00370, Zosma139g00380, Zosma139g00400, Zosma13g00610, Zosma13g00660, Zosma13g00680, Zosma13g00890, Zosma140g00210, Zosma141g00210, Zosma142g00150, Zosma143g00080, Zosma145g00300, Zosma146g00220, Zosma147g00040, Zosma148g00150, Zosma148g00260, Zosma148g00270, Zosma14g00320, Zosma14g00370, Zosma14g00690, Zosma14g01110, Zosma14g01720, Zosma14g01770, Zosma14g01860,
Zosma150g00370, Zosma150g00420, Zosma151g00130, Zosma152g00150, Zosma152g00180, Zosma153g00040, Zosma153g00080, Zosma154g00230, Zosma155g00400, Zosma155g00410, Zosma158g00030, Zosma159g00130, Zosma159g00200, Zosma15g00940, Zosma15g01380, Zosma160g00040, Zosma160g00390, Zosma161g00680, Zosma161g00690, Zosma164g00070, Zosma165g00100, Zosma165g00150, Zosma165g00370, Zosma166g00130, Zosma166g00650,
Zosma169g00140, Zosma16g00210, Zosma16g01080, Zosma16g01510, Zosma16g01520, Zosma171g00150, Zosma171g00310, Zosma171g00320, Zosma173g00040, Zosma173g00070, Zosma174g00370, Zosma175g00150, Zosma176g00170, Zosma176g00350, Zosma176g00410, Zosma177g00060, Zosma179g00040, Zosma179g00180, Zosma179g00360, Zosma17g00040, Zosma17g00070, Zosma17g00830, Zosma181g00060, Zosma181g00080, Zosma181g00180,
Zosma182g00340, Zosma182g00450, Zosma184g00220, Zosma185g00200, Zosma185g00210, Zosma189g00010, Zosma189g00270, Zosma189g00510, Zosma18g00620, Zosma18g00660, Zosma190g00060, Zosma192g00180, Zosma192g00190, Zosma192g00410, Zosma195g00240, Zosma196g00040, Zosma196g00050, Zosma198g00100, Zosma19g00420, Zosma19g00430, Zosma1g00380, Zosma1g00620, Zosma1g00860, Zosma1g01150, Zosma1g01360,
Zosma1g02280, Zosma1g02360, Zosma1g03240, Zosma1g03590, Zosma1g03610, Zosma200g00140, Zosma200g00150, Zosma202g00510, Zosma203g00200, Zosma203g00310, Zosma203g00350, Zosma205g00250, Zosma207g00090, Zosma207g00290, Zosma208g00490, Zosma20g00090, Zosma20g00180, Zosma20g00520, Zosma20g00640, Zosma20g00670, Zosma20g00690, Zosma20g00890, Zosma20g01210, Zosma211g00020, Zosma211g00160,
Zosma214g00130, Zosma214g00240, Zosma216g00060, Zosma216g00090, Zosma218g00250, Zosma21g00590, Zosma21g00610, Zosma221g00040, Zosma221g00050, Zosma221g00270, Zosma222g00300, Zosma222g00310, Zosma223g00220, Zosma223g00230, Zosma223g00290, Zosma224g00070, Zosma226g00290, Zosma228g00240, Zosma22g00580, Zosma22g00980, Zosma22g01270, Zosma22g01300, Zosma230g00110, Zosma237g00020, Zosma237g00190,
Zosma237g00330, Zosma237g00360, Zosma23g00290, Zosma23g00800, Zosma23g00910, Zosma23g01310, Zosma23g01500, Zosma23g01510, Zosma2424g00010, Zosma243g00160, Zosma246g00090, Zosma249g00170, Zosma249g00200, Zosma24g00510, Zosma24g00850, Zosma24g01000, Zosma24g01420, Zosma24g01590, Zosma252g00180, Zosma255g00120, Zosma2583g00010, Zosma25g00610, Zosma25g00700, Zosma25g01100, Zosma262g00010,
Zosma262g00040, Zosma262g00120, Zosma263g00070, Zosma266g00020, Zosma267g00250, Zosma267g00280, Zosma269g00100, Zosma269g00120, Zosma26g00310, Zosma26g00360, Zosma26g00450, Zosma26g00460, Zosma26g00840, Zosma26g01140, Zosma26g01290, Zosma271g00140, Zosma271g00160, Zosma277g00030, Zosma277g00040, Zosma278g00020, Zosma279g00010, Zosma279g00070, Zosma279g00080, Zosma27g00860, Zosma27g01130,
Zosma27g01210, Zosma287g00040, Zosma287g00210, Zosma288g00280, Zosma28g00290, Zosma28g00360, Zosma28g00870, Zosma28g01130, Zosma292g00090, Zosma294g00210, Zosma294g00230, Zosma296g00120, Zosma29g00170, Zosma2g00710, Zosma2g00810, Zosma2g01210, Zosma2g01980, Zosma2g02610, Zosma2g03080, Zosma2g03310, Zosma2g03440, Zosma302g00030, Zosma302g00040, Zosma305g00050, Zosma30g00490,
Zosma30g00660, Zosma30g00830, Zosma310g00190, Zosma313g00260, Zosma314g00180, Zosma317g00220, Zosma317g00290, Zosma317g00300, Zosma31g00710, Zosma31g01230, Zosma320g00080, Zosma320g00090, Zosma323g00070, Zosma324g00050, Zosma324g00060, Zosma325g00020, Zosma32g00280, Zosma32g00390, Zosma32g00540, Zosma330g00150, Zosma338g00100, Zosma338g00180, Zosma339g00150, Zosma33g00220, Zosma33g00460,
Zosma33g01060, Zosma342g00210, Zosma342g00220, Zosma34g00210, Zosma34g00720, Zosma34g00800, Zosma34g01000, Zosma34g01230, Zosma350g00120, Zosma355g00030, Zosma357g00050, Zosma35g00080, Zosma35g00370, Zosma366g00020, Zosma366g00120, Zosma369g00010, Zosma371g00060, Zosma373g00070, Zosma373g00080, Zosma374g00120, Zosma379g00130, Zosma37g00200, Zosma37g00380, Zosma37g00760, Zosma383g00020,
Zosma38g00130, Zosma38g00600, Zosma38g00610, Zosma38g00880, Zosma38g01150, Zosma393g00150, Zosma39g00030, Zosma3g00660, Zosma3g00820, Zosma3g00850, Zosma3g00860, Zosma3g01000, Zosma401g00200, Zosma40g00070, Zosma40g00260, Zosma40g00590, Zosma418g00010, Zosma41g00110, Zosma41g00400, Zosma41g00480, Zosma425g00150, Zosma427g00150, Zosma427g00160, Zosma42g00580, Zosma42g00700,
Zosma42g00860, Zosma44g00290, Zosma44g00330, Zosma44g00640, Zosma44g01250, Zosma450g00030, Zosma45g00060, Zosma46g00500, Zosma46g00630, Zosma477g00050, Zosma47g00720, Zosma490g00030, Zosma49g00230, Zosma4g00240, Zosma4g00250, Zosma4g00440, Zosma4g00990, Zosma4g01070, Zosma4g01190, Zosma4g01720, Zosma4g01900, Zosma4g01910, Zosma519g00030, Zosma51g00130, Zosma52g00020,
Zosma52g00170, Zosma52g00200, Zosma52g00580, Zosma52g00590, Zosma52g00640, Zosma53g00390, Zosma54g00410, Zosma54g00420, Zosma54g00650, Zosma54g00880, Zosma55g00270, Zosma55g00420, Zosma55g00430, Zosma55g00550, Zosma567g00010, Zosma56g00020, Zosma56g00400, Zosma56g00660, Zosma56g01280, Zosma56g01320, Zosma56g01410, Zosma56g01530, Zosma58g00780, Zosma58g00800, Zosma58g01090,
Zosma593g00030, Zosma59g00040, Zosma59g00220, Zosma59g00370, Zosma59g00380, Zosma5g00300, Zosma5g00550, Zosma5g01080, Zosma5g01540, Zosma5g01550, Zosma5g01640, Zosma5g01780, Zosma5g01790, Zosma5g02140, Zosma5g02240, Zosma5g02300, Zosma5g02310, Zosma5g02360, Zosma5g02890, Zosma5g02960, Zosma607g00080, Zosma60g00470, Zosma61g00040, Zosma62g00130, Zosma62g00180,
Zosma63g00150, Zosma65g00820, Zosma65g00850, Zosma65g01060, Zosma66g00220, Zosma66g00230, Zosma66g00570, Zosma66g00760, Zosma67g00580, Zosma68g00020, Zosma68g00390, Zosma68g00820, Zosma694g00020, Zosma69g00180, Zosma6g00570, Zosma6g01290, Zosma6g01590, Zosma6g02110, Zosma70g00070, Zosma70g00080, Zosma70g00750, Zosma72g00100, Zosma74g00580, Zosma74g01220, Zosma75g00620,
Zosma76g00180, Zosma76g00810, Zosma77g00080, Zosma77g00090, Zosma77g00280, Zosma77g00360, Zosma77g00690, Zosma78g00280, Zosma78g00550, Zosma78g00650, Zosma79g00510, Zosma7g00530, Zosma7g00730, Zosma7g00770, Zosma7g01380, Zosma7g01460, Zosma80g00050, Zosma80g00370, Zosma81g00570, Zosma81g00580, Zosma81g00670, Zosma81g00760, Zosma81g01100, Zosma81g01140, Zosma83g00090,
Zosma84g00330, Zosma84g00610, Zosma85g00590, Zosma85g00790, Zosma85g00860, Zosma86g00040, Zosma86g00410, Zosma86g00420, Zosma86g00430, Zosma87g00390, Zosma87g00860, Zosma88g00280, Zosma88g00290, Zosma88g00640, Zosma89g00200, Zosma89g00430, Zosma89g00550, Zosma89g01140, Zosma89g01150, Zosma8g00030, Zosma8g01150, Zosma8g01630, Zosma91g00040, Zosma91g00180, Zosma91g00640,
Zosma920g00020, Zosma933g00010, Zosma93g00260, Zosma93g00290, Zosma93g00650, Zosma93g00840, Zosma93g00850, Zosma93g00950, Zosma94g00180, Zosma9549g00010, Zosma97g00290, Zosma97g00380, Zosma97g00500, Zosma97g00890, Zosma97g00900, Zosma98g00190, Zosma99g00150, Zosma99g00180, Zosma99g00410, Zosma99g00520, Zosma99g00530, Zosma99g00640, Zosma99g00850, Zosma99g01020, Zosma9g00050,
Zosma9g00090, Zosma9g00490, Zosma9g00700, Zosma9g01430
